One subsystem of EMBL GEMs Proteocatella sphenisci DSM 23131, a genome-scale metabolic model of Proteocatella sphenisci DSM 23131: 3 reactions and 2 genes.
The model file names no subsystems; reactions are grouped by the subsystem or pathway that their identifiers have in BiGG, VMH, KEGG or MetaCyc, so a group may be only a fragment of its pathway.

- N-Acetyl-D-glucosamine + ATP => N-Acetyl-D-glucosamine 6-phosphate + ADP + H+ in the cytosol. N-acetylglucosamine kinase (EC 2.7.1.59), no gene assigned.
- D-Alanyl-D-alanine + H2O => 2 D-Alanine in the cytosol. D-alanine-D-alanine dipeptidase (EC 3.4.13.22), encoded by WP_036931392.1.
- L-alanine-L-glutamate + H2O => L-Alanine + L-Glutamate in the cytosol. L-alanyl-gamma-L-glutamate peptidase (EC 3.4.13.18), encoded by WP_028829436.1.

Subsystem: Murein Recycling